Organism: Homo sapiens
Evidence: text mining, prediction, high-throughput screens or automatic expansion of pathway diagrams; not curated as such by hand

Text-mined or predicted regulation:
Transcription factors without a cited paper, each regulates transcription of [this gene product]: CEBPA [ARACNe-GTEx, PAZAR, DoRothEA confidence D]; CTCF, E2F1, ESR1, FOXA1, HNF4A, MITF, STAT1, TFAP2C, TP53, ZNF263 [PAZAR, DoRothEA confidence D]; FOS [HOCOMOCO, PAZAR, DoRothEA confidence C]; GATA2 [JASPAR, PAZAR, DoRothEA confidence C]; ZNF197 [ReMap, DoRothEA confidence D]

Intercellular roles and location: intracellular

Target: ALDH1L1
Identifier: O75891
Protein name: Cytosolic 10-formyltetrahydrofolate dehydrogenase